Pathway: Propanoate metabolism - Loigolactobacillus coryniformis subsp. torquens
KEGG pathway lcy00640
Organism: Loigolactobacillus coryniformis subsp. torquens (Prokaryotes > Bacteria > Bacilli > Loigolactobacillus)
Genes are placed on KEGG's reference pathway by orthology. The organism may not use every step.
Class: Metabolism > Carbohydrate metabolism

Reactions
Oxaloacetate + Propanoyl-CoA <=> 2-Methylcitrate. 2-Methylcitrate + CoA <=> Propanoyl-CoA + Oxaloacetate + H2O (R00931, EC 2.3.3.5). Catalysed by 2-methylcitrate synthase: LC20004_12330.
(Z)-But-2-ene-1,2,3-tricarboxylate <=> (2S,3R)-3-Hydroxybutane-1,2,3-tricarboxylate. (2S,3R)-3-Hydroxybutane-1,2,3-tricarboxylate <=> (Z)-But-2-ene-1,2,3-tricarboxylate + H2O (R04425, EC 4.2.1.99). Catalysed by aconitate hydratase A / 2-methylisocitrate dehydratase: LC20004_12325.
Propanoyl phosphate <=> Propanoyl-CoA. Propanoyl-CoA + Orthophosphate <=> Propanoyl phosphate + CoA (R00921, EC 2.3.1.222, 2.3.1.8). Catalysed by phosphate acetyltransferase: LC20004_04775; phosphate propanoyltransferase: LC20004_04045.
2-Oxobutanoate <=> Propanoyl-CoA. 2-Oxobutanoate + CoA <=> Propanoyl-CoA + Formate (R06987, EC 2.3.1.54). Catalysed by formate C-acetyltransferase: LC20004_07860.
Propanoate <=> Propanoyl phosphate. ATP + Propanoate <=> ADP + Propanoyl phosphate (R01353, EC 2.7.2.1). Catalysed by acetate kinase: LC20004_00840, LC20004_04090, LC20004_04945.
Propenoyl-CoA => Propanoyl-CoA. Propanoyl-CoA + NADP+ <=> Propenoyl-CoA + NADPH + H+ (R00919, EC 1.3.1.-). Catalysed by acrylyl-CoA reductase (NADPH): LC20004_04820.
Acetyl-CoA => Malonyl-CoA. ATP + Acetyl-CoA + HCO3- <=> ADP + Orthophosphate + Malonyl-CoA (R00742, EC 6.4.1.2). Catalysed by acetyl-CoA carboxylase, biotin carboxylase subunit: LC20004_01615, LC20004_05240; acetyl-CoA carboxylase carboxyl transferase subunit alpha: LC20004_01625, LC20004_05250; acetyl-CoA carboxylase carboxyl transferase subunit beta: LC20004_01620, LC20004_05245; acetyl-CoA carboxylase biotin carboxyl carrier protein: LC20004_01605, LC20004_05235.
2-Hydroxybutanoic acid <=> 2-Oxobutanoate. 2-Hydroxybutanoic acid + NAD+ <=> 2-Oxobutanoate + NADH + H+ (R01000, EC 1.1.1.27). Catalysed by L-lactate dehydrogenase: LC20004_11145, LC20004_12265, LC20004_13595.
Glycerone phosphate => Methylglyoxal. Glycerone phosphate <=> Methylglyoxal + Orthophosphate (R01016, EC 4.2.3.3). Catalysed by methylglyoxal synthase: LC20004_08140.
(S)-Lactaldehyde <=> Methylglyoxal. (S)-Lactaldehyde + NADP+ <=> Methylglyoxal + NADPH + H+ (R02260, EC 1.1.1.283). Catalysed by methylglyoxal/glyoxal reductase: LC20004_01675.
Propane-1,2-diol => Propanal. Propane-1,2-diol <=> Propanal + H2O (R02376, EC 4.2.1.28). Catalysed by propanediol dehydratase large subunit: pduC (LC20004_04010); propanediol dehydratase medium subunit: LC20004_04015; propanediol dehydratase small subunit: LC20004_04020.
Propanal => Propane-1-ol. Propane-1-ol + NAD+ <=> Propanal + NADH + H+ (R02377, EC 1.1.1.202). Catalysed by 1-propanol dehydrogenase: LC20004_04080.
Propanal => Propanoyl-CoA. Propanal + NAD+ + CoA <=> Propanoyl-CoA + NADH + H+ (R09097, EC 1.2.1.87). Catalysed by propionaldehyde dehydrogenase: LC20004_04075.

Compounds on the reference map, across all species
Acetyl-CoA; Oxaloacetate; Succinate; Thiamin diphosphate; Malonyl-CoA; Succinyl-CoA; beta-Alanine; Propanoyl-CoA; 2-Oxobutanoate; Glycerone phosphate; Propanoate; (S)-Lactate; 3-Oxopropanoate; (S)-Lactaldehyde; Propanal; Acrylic acid; Methylglyoxal; Propane-1,2-diol; (S)-Methylmalonyl-CoA; Propynoate; Lactoyl-CoA; Propenoyl-CoA; 3-Hydroxypropanoate; (R)-Methylmalonyl-CoA; Methylmalonate; 2-Methylcitrate; beta-Alanyl-CoA; Propanoyl phosphate; (Z)-But-2-ene-1,2,3-tricarboxylate; (2S,3R)-3-Hydroxybutane-1,2,3-tricarboxylate; Hydroxyacetone; 3-Hydroxypropionyl-CoA; Propane-1-ol; Propionyladenylate; 2-Hydroxybutanoic acid; 3-Oxopropionyl-CoA; (S)-Methylmalonate semialdehyde; Enzyme N6-(lipoyl)lysine; Enzyme N6-(dihydrolipoyl)lysine; 2-(alpha-Hydroxypropyl)thiamine diphosphate; Enzyme N6-(S-propyldihydrolipoyl)lysine; 2-Methyl-trans-aconitate

Related pathways
Glycolysis / Gluconeogenesis; Citrate cycle (TCA cycle); Glycine, serine and threonine metabolism; Cysteine and methionine metabolism; Valine, leucine and isoleucine degradation; Pyruvate metabolism; C5-Branched dibasic acid metabolism; Pantothenate and CoA biosynthesis
